# Adherens junction - Alligator sinensis (Chinese alligator)
KEGG pathway asn04520
Organism: Alligator sinensis (Chinese alligator) (Eukaryotes > Animals > Reptiles > Crocodylia)
Genes are placed on KEGG's reference pathway by orthology. The organism may not use every step.
Class: Cellular Processes > Cellular community - eukaryotes

Cell-cell adherens junctions (AJs), the most common type of intercellular adhesions, are important for maintaining tissue architecture and cell polarity and can limit cell movement and proliferation. At AJs, E-cadherin serves as an essential cell adhesion molecules (CAMs). The cytoplasmic tail binds beta-catenin, which in turn binds alpha-catenin. Alpha-catenin is associated with F-actin bundles directly and indirectly. The integrity of the cadherin-catenin complex is negatively regulated by phosphorylation of beta-catenin by receptor tyrosine kinases (RTKs) and cytoplasmic tyrosine kinases (Fer, Fyn, Yes, and Src), which leads to dissociation of the cadherin-catenin complex. Integrity of this complex is positively regulated by beta -catenin phosphorylation by casein kinase II, and dephosphorylation by protein tyrosine phosphatases. Changes in the phosphorylation state of beta-catenin affect cell-cell adhesion, cell migration and the level of signaling beta-catenin. Wnt signaling acts as a positive regulator of beta-catenin by inhibiting beta-catenin degradation, which stabilizes beta-catenin, and causes its accumulation. Cadherin may acts as a negative regulator of signaling beta-catenin as it binds beta-catenin at the cell surface and thereby sequesters it from the nucleus. Nectins also function as CAMs at AJs, but are more highly concentrated at AJs than E-cadherin. Nectins transduce signals through Cdc42 and Rac, which reorganize the actin cytoskeleton, regulate the formation of AJs, and strengthen cell-cell adhesion.

Interactions and regulation (reference wiring, genes placed by orthology)
NECTIN1 group (NECTIN1, NECTIN2, NECTIN3, NECTIN4) binds NECTIN1 group.
NECTIN1 group activates 102372201 [PARD3].
NECTIN1 group acts indirectly on SRC.
SRC activates FARP2 by phosphorylation.
SRC acts indirectly on RAC2/RAC3/102384525 [RAC1].
FARP2 activates CDC42.
CDC42 activates WASL, WAS and IQGAP1.
CDC42 acts indirectly on RAC2/RAC3/102384525 [RAC1].
WASL activates ACTG1 group (ACTG1, ACTBL2, ACTB, 102370707 [ACTB_G1], 102380881 [ACTB_G1]).
ACTG1 group binds ACTN4/ACTN1, VCL, TJP1 and CTNNA3/CTNNA1/CTNNA2.
ACTN4/ACTN1 binds LMO7/102387214 [LMO7] and SSX2IP/102374812 [SSX2IP].
LMO7/102387214 [LMO7] binds AFDN.
AFDN binds NECTIN1 group.
AFDN activates ACTG1 group.
SSX2IP/102374812 [SSX2IP] binds AFDN.
CTNNA3/CTNNA1/CTNNA2 binds ACTN4/ACTN1, VCL and CTNNB1.
VCL binds SORBS1.
SORBS1 binds AFDN.
WAS activates ACTG1 group.
IQGAP1 activates ACTG1 group.
RAC2/RAC3/102384525 [RAC1] activates IQGAP1 and the complex of WASF2 group (WASF2, WASF1, WASF3, 102368224 [WASF3]) + BAIAP2/102370588 [BAIAP2].
The complex of WASF2 group + BAIAP2/102370588 [BAIAP2] activates ACTG1 group.
CTNND1 activates CDC42 group (CDC42, RAC2, RAC3, 102384525 [RAC1]).
CDC42 group inhibits IQGAP1.
ACP1 activates CTNNB1 by dephosphorylation.
PTPRM activates CTNNB1 and CTNND1 by dephosphorylation.
CDH1 binds CDH1 and CTNNB1.
CSNK2A2 group (CSNK2A2, CSNK2A1, CSNK2B, 102373194 [CSNK2A]) activates CTNNB1 by phosphorylation.
RHOA/102383248 [RHOA] activates ACTG1 group.
PTPRB activates CTNNB1 by dephosphorylation.
PTPRF activates CTNNB1 by dephosphorylation.
PTPN1 activates CTNNB1 by dephosphorylation.
PTPN6 activates CTNND1 by dephosphorylation.
PTPRJ activates CTNND1 by dephosphorylation.
CTNND1 inhibits RHOA/102383248 [RHOA].
TCF7 group (TCF7, TCF7L1, TCF7L2, LEF1) binds CTNNB1.
IGF1R inhibits CTNNB1 by phosphorylation.
CTNNB1 activates CTNNB1.
CDH1 dissociates from CDH1 and CTNNB1.
IQGAP1 inhibits CTNNB1.
SRC inhibits CTNNB1 by phosphorylation.
YES1 inhibits CTNND1 by phosphorylation.
YES1 activates FYN and FER/102388635 [FER] by phosphorylation.
FER/102388635 [FER] inhibits CTNNB1 and CTNND1 by phosphorylation.
FYN inhibits CTNNB1 and CTNND1 by phosphorylation.
CTNNA3/CTNNA1/CTNNA2 dissociates from CTNNB1 and ACTG1 group.
CTNNA3/CTNNA1/CTNNA2 binds TJP1 and AFDN.
ACTG1 group binds AFDN.
CDH5 binds CDH5.
CDH5 binds CTNNB1.
CTNNB1 binds CCM2.
CCM2 binds PDCD10 and SMURF1/SMURF2.
SMURF1/SMURF2 inhibits RHOA/102383248 [RHOA] by ubiquitination.
RHOA/102383248 [RHOA] activates ROCK1/ROCK2.
ROCK1/ROCK2 activates MYL2 group (MYL2, MYL5, MYL7, MYL9, 102386379 [MYL10], 102375720 [MYL12], 102375975 [MYL12], 102371005 [MYLPF]) by phosphorylation.
MET inhibits CTNND1 and CTNNB1 by phosphorylation.
EGFR/ERBB2 inhibits CTNND1 and CTNNB1 by phosphorylation.
EGFR/ERBB2 acts indirectly on MAPK1/102375250 [ERK].
MAPK1/102375250 [ERK] acts indirectly on SNAI2.
FGFR1 acts indirectly on SNAI1.
TGFBR2/TGFBR1/102371879 [TGFBR2] acts indirectly on SNAI1 and the complex of SMAD4/102373921 [SMAD4] + SMAD3.
HEG1 binds KRIT1.
KRIT1 binds CCM2 and RAP1A/RAP1B.
RAP1A/RAP1B binds RADIL.
ARHGAP29 inhibits RHOA/102383248 [RHOA].
MAP3K7 activates NLK by phosphorylation.

Genes
CTNNB1 (102386205): catenin beta 1 [K02105]
TCF7 (102383175): transcription factor 7 isoform X6 [K02620]
CSNK2A2 (102368777): casein kinase II subunit alpha' isoform X1 [K03097; EC 2.7.11.1]
CSNK2A1 (102372323): casein kinase II subunit alpha isoform X1 [K03097; EC 2.7.11.1]
102373194: casein kinase II subunit alpha-like isoform X1 [K03097; EC 2.7.11.1]
CSNK2B (102375998): casein kinase II subunit beta [K03115]
102372201: partitioning defective protein 3 [K04237]
RAP1A (102385556): Ras-related protein Rap-1A [K04353]
EGFR (102378285): epidermal growth factor receptor isoform X1 [K04361; EC 2.7.10.1]
FGFR1 (102386174): fibroblast growth factor receptor 1 isoform X5 [K04362; EC 2.7.10.1]
102375250: glycogen synthase kinase-3 alpha-like [K04371; EC 2.7.11.24]
MAPK1 (102376690): mitogen-activated protein kinase 1 [K04371; EC 2.7.11.24]
102371879: LOW QUALITY PROTEIN: TGF-beta receptor type-2-like [K04388; EC 2.7.11.30]
TGFBR2 (102380434): TGF-beta receptor type-2 [K04388; EC 2.7.11.30]
102384525: ras-related C3 botulinum toxin substrate 1 isoform X2 [K04392]
CDC42 (102385507): cell division control protein 42 homolog isoform X1 [K04393]
MAP3K7 (102386999): mitogen-activated protein kinase kinase kinase 7 isoform X2 [K04427; EC 2.7.11.25]
NLK (102376659): LOW QUALITY PROTEIN: serine/threonine-protein kinase NLK [K04468; EC 2.7.11.24]
TCF7L1 (102382172): transcription factor 7-like 1 [K04490]
TCF7L2 (102373887): transcription factor 7-like 2 isoform X17 [K04491]
LEF1 (102385539): lymphoid enhancer-binding factor 1 [K04492]
CREBBP (102369497): CREB-binding protein [K04498; EC 2.3.1.48]
EP300 (102371912): histone acetyltransferase p300 isoform X1 [K04498; EC 2.3.1.48]
102373921: mothers against decapentaplegic homolog 4 [K04501]
SMAD4 (102375399): mothers against decapentaplegic homolog 4 [K04501]
RHOA (102377583): transforming protein RhoA [K04513]
102383248: transforming protein RhoA-like [K04513]
ROCK1 (102377504): rho-associated protein kinase 1 isoform X1 [K04514; EC 2.7.11.39]
INSR (102378715): insulin receptor isoform X1 [K04527; EC 2.7.10.1]
TGFBR1 (102370778): TGF-beta receptor type-1 [K04674; EC 2.7.11.30]
SMURF1 (102371977): E3 ubiquitin-protein ligase SMURF1 [K04678; EC 2.3.2.26]
SMURF2 (102387152): E3 ubiquitin-protein ligase SMURF2 [K04678; EC 2.3.2.26]
ERBB2 (102369818): receptor tyrosine-protein kinase erbB-2 isoform X1 [K05083; EC 2.7.10.1]
IGF1R (102387852): insulin-like growth factor 1 receptor isoform X1 [K05087; EC 2.7.10.1]
MET (102387009): hepatocyte growth factor receptor isoform X1 [K05099; EC 2.7.10.1]
102370588: LOW QUALITY PROTEIN: brain-specific angiogenesis inhibitor 1-associated protein 2-like [K05627]
BAIAP2 (102370829): brain-specific angiogenesis inhibitor 1-associated protein 2 [K05627]
CDH1 (102380182): cadherin-1 isoform X1 [K05689]
CTNND1 (102383145): catenin (cadherin-associated protein), delta 1 [K05690]
CTNNA3 (102369130): LOW QUALITY PROTEIN: catenin alpha-3 [K05691]
CTNNA1 (102369960): LOW QUALITY PROTEIN: catenin alpha-1 [K05691]
CTNNA2 (102375916): catenin alpha-2 isoform X3 [K05691]
ACTG1 (102368398): actin, cytoplasmic 2 isoform X1 [K05692]
102370707: actin, cytoplasmic type 5-like [K05692]
ACTBL2 (102379762): beta-actin-like protein 2 isoform X1 [K05692]
102380881: actin, cytoplasmic type 5 [K05692]
ACTB (102386754): actin, cytoplasmic 1 [K05692]
PTPRM (102377734): receptor-type tyrosine-protein phosphatase mu [K05693; EC 3.1.3.48]
PTPRB (102384295): LOW QUALITY PROTEIN: receptor-type tyrosine-protein phosphatase beta [K05694; EC 3.1.3.48]
PTPRF (102387810): LOW QUALITY PROTEIN: receptor-type tyrosine-protein phosphatase F [K05695; EC 3.1.3.48]
PTPN1 (102371275): tyrosine-protein phosphatase non-receptor type 1 isoform X1 [K05696; EC 3.1.3.48]
PTPN6 (102374529): tyrosine-protein phosphatase non-receptor type 6 isoform X1 [K05697; EC 3.1.3.48]
PTPRJ (102384685): receptor-type tyrosine-protein phosphatase eta isoform X1 [K05698; EC 3.1.3.48]
ACTN4 (102378883): alpha-actinin-4 isoform X1 [K05699]
ACTN1 (102381557): alpha-actinin-1 isoform X1 [K05699]
VCL (102378257): vinculin isoform X2 [K05700]
TJP1 (102377249): tight junction protein ZO-1 isoform X1 [K05701]
AFDN (102370691): afadin [K05702]
FYN (102384418): tyrosine-protein kinase Fyn isoform X2 [K05703; EC 2.7.10.2]
SRC (102371874): proto-oncogene tyrosine-protein kinase Src isoform X1 [K05704; EC 2.7.10.2]
YES1 (102376211): tyrosine-protein kinase Yes [K05705; EC 2.7.10.2]
SNAI2 (102386655): zinc finger protein SNAI2 [K05706]
SNAI1 (102381115): zinc finger protein SNAI1 [K05707]
WAS (102370091): wiskott-Aldrich syndrome protein [K05747]
WASF2 (102369808): LOW QUALITY PROTEIN: wiskott-Aldrich syndrome protein family member 2 [K05748]
WASF1 (102368676): wiskott-Aldrich syndrome protein family member 1 isoform X1 [K05753]
NECTIN1 (102371379): nectin-1 [K06081]
FARP2 (102387552): FERM, RhoGEF and pleckstrin domain protein 2 [K06082]
102368224: wiskott-Aldrich syndrome protein family member 3-like [K06083]
WASF3 (102384701): wiskott-Aldrich syndrome protein family member 3 isoform X1 [K06083]
LMO7 (102369361): LOW QUALITY PROTEIN: LIM domain only protein 7 [K06084]
102387214: LIM domain only protein 7-like [K06084]
102374812: afadin- and alpha-actinin-binding protein-like isoform X1 [K06085]
SSX2IP (102388793): afadin- and alpha-actinin-binding protein isoform X1 [K06085]
SORBS1 (102376746): sorbin and SH3 domain containing protein 1 [K06086]
NECTIN2 (112548658): nectin-2 [K06531]
CDH5 (102368913): cadherin-5 isoform X1 [K06533]
NECTIN3 (102386043): nectin-3 [K06592]
NECTIN4 (102382986): nectin-4 [K06593]
RAP1B (102382819): ras-related protein Rap-1b isoform X1 [K07836]
RAC2 (102388854): Ras-related C3 botulinum toxin substrate 2 [K07860]
RAC3 (102384004): Ras-related C3 botulinum toxin substrate 3 [K07861]
FER (102368122): tyrosine-protein kinase Fer isoform X1 [K08889; EC 2.7.10.2]
102388635: tyrosine-protein kinase Fes/Fps-like [K08889; EC 2.7.10.2]
MYL2 (102375176): myosin regulatory light chain 2, ventricular\/cardiac muscle isoform [K10351]
MYL5 (102369711): myosin light chain 5 [K12753]
MYL7 (102382424): myosin regulatory light chain 2, atrial isoform isoform X1 [K12754]
MYL9 (102381896): myosin regulatory light polypeptide 9 [K12755]
102386379: myosin regulatory light chain 2B, cardiac muscle isoform [K12756]
102375720: myosin regulatory light chain 2, smooth muscle minor isoform-like isoform X2 [K12757]
102375975: myosin regulatory light chain 2, smooth muscle minor isoform isoform X1 [K12757]
102371005: myosin regulatory light chain 2, skeletal muscle isoform [K12758]
ACP1 (102371396): low molecular weight phosphotyrosine protein phosphatase isoform X1 [K14394; EC 3.1.3.2, 3.1.3.48]
IQGAP1 (102381745): ras GTPase-activating-like protein IQGAP1 isoform X2 [K16848]
ROCK2 (102371812): rho-associated protein kinase 2 isoform X1 [K17388; EC 2.7.11.39]
KRIT1 (102386457): Krev interaction trapped protein 1 [K17705]
PDCD10 (102387580): programmed cell death protein 10 isoform X1 [K18269]
ARHGAP29 (102383444): rho GTPase-activating protein 29 isoform X1 [K20644]
SMAD3 (102379863): mothers against decapentaplegic homolog 3 isoform X1 [K23605]
WASL (102383791): neural Wiskott-Aldrich syndrome protein [K23612]
HEG1 (102377242): protein HEG [K24472]
CCM2 (102381274): cerebral cavernous malformations 2 [K26416]
RADIL (102368201): Ras-associating and dilute domain-containing protein [K26418]
